Organism: Marinobacter profundi. Proteins placed by automatic annotation (unreviewed entries).

Member: glutathione gamma-glutamate hydrolase (EC 3.4.19.13); gamma-glutamyltransferase (EC 2.3.2.2). Genes: ggt (CLH61_01615, A0A2G1UQF6)
  glutathione + H2O = L-cysteinylglycine + L-glutamate [RHEA:28807]
  an N-terminal (5-L-glutamyl)-[peptide] + an alpha-amino acid = 5-L-glutamyl amino acid + an N-terminal L-alpha-aminoacyl-[peptide] [RHEA:23904]
  an S-substituted glutathione + H2O = an S-substituted L-cysteinylglycine + L-glutamate [RHEA:59468]

Pathway: glutathione metabolism (sulfur metabolism) in Marinobacter profundi.
